Organism: Populus trichocarpa
Source: MapMan bin assignment (PLAZA 5.0)

Genes assigned to this bin (2):
- LOC18109788 (U1 small nuclear ribonucleoprotein A)
- LOC7495243 (U1 small nuclear ribonucleoprotein A)

MapMan bin: RNA processing > pre-mRNA splicing > U2-type-intron-specific major spliceosome > U1 small nuclear ribonucleoprotein particle (snRNP) > protein factor (U1A)
Identifier: 16.2.1.1.2
Parent bin: RNA processing > pre-mRNA splicing > U2-type-intron-specific major spliceosome > U1 small nuclear ribonucleoprotein particle (snRNP)
